Lipid-A-precursor biosynthesis

Organism: Brassica rapa
Source: Plant Reactome R-BRA-1119323

Inferred computationally, by protein orthology, from the curated rice pathway; names of forms and residue numbers follow that pathway's proteins.

Part of: Fatty acid and lipid metabolism

Steps:

1. Lipid-A-disaccharide synthase
Equation: 2,3-bis(3-hydroxymyristoyl)-beta-D-glucosaminyl 1-phosphate + UDP-2,3-bis(3-hydroxymyristoyl)glucosamine => lipid A disaccharide + UDP
Compartment: cytosol
Catalysed by: A07p010020.1_BraROA, lipid-A-disaccharide synthase activity (EC 2.4.1.182)
Where:
  2,3-bis(3-hydroxymyristoyl)-beta-D-glucosaminyl 1-phosphate = lipid X
  UDP-2,3-bis(3-hydroxymyristoyl)glucosamine = UDP-2,3-bis(3-hydroxytetradecanoyl)-D-glucosamine
  lipid A disaccharide = 2,3,2',3'-tetrakis(3-hydroxytetradecanoyl)-alpha-D-glucosaminyl-1,6-beta-D-glucosamine 1-phosphate

Participating genes (1): A07p010020.1_BraROA